Glycine, serine, alanine, and threonine metabolism in Bifidobacterium longum ERR2221351
Subsystem of AGORA2 Bifidobacterium longum ERR2221351, a genome-scale metabolic model of Bifidobacterium longum ERR2221351, version 2.01. It holds 14 reactions and 14 genes.

- L-aspartate + ATP => 4-Phospho-L-aspartate + ADP in the cytosol. aspartate kinase, irreversible, encoded by ERR2221351.contigs.RAST.CDS.372 or ERR2221351.contigs.RAST.CDS.371.
- L-Aspartate 4-semialdehyde + NADP+ + phosphate <=> 4-Phospho-L-aspartate + H+ + NADPH in the cytosol. aspartate-semialdehyde dehydrogenase (EC 1.2.1.11), encoded by ERR2221351.contigs.RAST.CDS.373.
- S-Aminomethyldihydrolipoylprotein + 5,6,7,8-Tetrahydrofolate => Dihydrolipolprotein + 5,10-Methylenetetrahydrofolate + Ammonium in the cytosol. glycine cleavage complex (EC 2.1.2.10), encoded by ERR2221351.contigs.RAST.CDS.1786 and unknown gene.
- Dihydrolipolprotein + NAD+ => H+ + Lipoylprotein + NADH in the cytosol. glycine-cleavage complex (EC 1.8.1.4), encoded by ERR2221351.contigs.RAST.CDS.1593 or (unknown gene and ERR2221351.contigs.RAST.CDS.1786) or (unknown gene and ERR2221351.contigs.RAST.CDS.1786 and unknown gene).
- L-serine + 5,6,7,8-Tetrahydrofolate <=> Glycine + H2O + 5,10-Methylenetetrahydrofolate in the cytosol. Glycine Hydroxymethyltransferase, Reversible (EC 2.1.2.1), encoded by ERR2221351.contigs.RAST.CDS.1552.
- L-homoserine + NAD+ <=> L-Aspartate 4-semialdehyde + H+ + NADH in the cytosol. homoserine dehydrogenase (NADH) (EC 1.1.1.3), encoded by ERR2221351.contigs.RAST.CDS.766.
- L-homoserine + NADP+ <=> L-Aspartate 4-semialdehyde + H+ + NADPH in the cytosol. homoserine dehydrogenase (NADPH) (EC 1.1.1.3), encoded by ERR2221351.contigs.RAST.CDS.766.
- ATP + L-homoserine => ADP + H+ + O-phosphonato-L-homoserine(2-) in the cytosol. homoserine kinase (EC 2.7.1.39), encoded by ERR2221351.contigs.RAST.CDS.767.
- H2O + O-phosphonato-L-homoserine(2-) => phosphate + L-threonine in the cytosol. Threonine Synthase (EC 4.2.3.1), encoded by ERR2221351.contigs.RAST.CDS.1553.
- L-threonine => Acetaldehyde + Glycine in the cytosol. Threonine aldolase, encoded by ERR2221351.contigs.RAST.CDS.1622.
- L-threonine => 2-Oxobutanoate + Ammonium in the cytosol. L-Threonine Deaminase (EC 4.3.1.19), encoded by ERR2221351.contigs.RAST.CDS.314.
- 3-Phospho-D-glycerate + NAD+ <=> 3-phosphonatooxypyruvate(3-) + H+ + NADH in the cytosol. 3-Phospho-D-glycerateNAD+ 2-oxidoreductase (EC 1.1.1.95), encoded by ERR2221351.contigs.RAST.CDS.1123.
- 3-phosphonatooxypyruvate(3-) + L-glutamate => 2-Oxoglutarate + O-Phospho-L-serine in the cytosol. Phosphoserine Transaminase (EC 2.6.1.52), encoded by ERR2221351.contigs.RAST.CDS.1918.
- H2O + O-Phospho-L-serine => phosphate + L-serine in the cytosol. Phosphoserine Phosphatase (L-Serine) (EC 3.1.3.3), encoded by ERR2221351.contigs.RAST.CDS.567.

Genes: ERR2221351.contigs.RAST.CDS.373, ERR2221351.contigs.RAST.CDS.372, ERR2221351.contigs.RAST.CDS.371, ERR2221351.contigs.RAST.CDS.1786, ERR2221351.contigs.RAST.CDS.1593, ERR2221351.contigs.RAST.CDS.1552, ERR2221351.contigs.RAST.CDS.766, ERR2221351.contigs.RAST.CDS.767, ERR2221351.contigs.RAST.CDS.1123, ERR2221351.contigs.RAST.CDS.1918, ERR2221351.contigs.RAST.CDS.567, ERR2221351.contigs.RAST.CDS.1622, ERR2221351.contigs.RAST.CDS.314, ERR2221351.contigs.RAST.CDS.1553